A KEGG organism pathway
Organism: Streptococcus hillyeri (Prokaryotes > Bacteria > Bacilli > Streptococcus)
The steps and any description are KEGG's general ones. This genome's genes are matched to them by orthology.
Only part of this genome's gene assignments is listed here.

## Genes
- secG (AB6M99_04120): preprotein translocase subunit SecG [K03075]
- secY (AB6M99_00510): preprotein translocase subunit SecY [K03076]

Name of this pathway: Protein export - Streptococcus hillyeri
KEGG pathway shil03060
Class: Genetic Information Processing > Folding, sorting and degradation

The protein export is the active transport of proteins from the cytoplasm to the exterior of the cell, or to the periplasmic compartment in Gram-negative bacteria. The sec dependent pathway is the general protein export system that transports newly synthesized proteins into or across the cell membrane. The translocation channel is formed from a conserved trimeric membrane protein complex, called the Sec61/SecY complex. The twin-arginine translocation (Tat) pathway is another protein transport system that transports folded proteins in bacteria, archaea, and chloroplasts. Many Tat systems comprise three functionally different membrane proteins, TatA, TatB, and TatC, but TatA and TatE seem to have overlapping functions, with TatA having by far the more important role.
